Organism: Cucumis sativus L.
Source: MapMan bin assignment (PLAZA 5.0)

Genes assigned to this bin (14):
CsaV3_1G011850, CsaV3_1G014790, CsaV3_2G002430, CsaV3_2G036370, CsaV3_3G002510, CsaV3_3G036990, CsaV3_3G040830, CsaV3_3G048550, CsaV3_4G027510, CsaV3_5G004490, CsaV3_5G032060, CsaV3_5G034420, CsaV3_6G036040, CsaV3_7G006840

MapMan bin: Enzyme classification > EC_3 hydrolases > EC_3.1 hydrolase acting on ester bond
Identifier: 50.3.1
Parent bin: Enzyme classification > EC_3 hydrolases
